Thiamine diphosphate biosynthesis in Fusarium globosum

Class: Cofactor biosynthesis. Proteins placed by automatic annotation (unreviewed entries).

Sub-pathway: thiamine diphosphate from thiamine
Step 1 of 1: thiamine diphosphokinase (EC 2.7.6.2). Genes: FGLOB1_12533 (A0A8H5XQU3)
  thiamine + ATP = thiamine diphosphate + AMP + H(+) [RHEA:11576]

Sub-pathway: thiamine phosphate from 4-amino-2-methyl-5-diphosphomethylpyrimidine and 4-methyl-5-(2-phosphoethyl)-thiazole
Step 1 of 1: thiamine phosphate synthase (EC 2.5.1.3); hydroxyethylthiazole kinase (EC 2.7.1.50). Genes: FGLOB1_13306 (A0A8H6CXL6)
  4-methyl-5-(2-phosphooxyethyl)-thiazole + 4-amino-2-methyl-5-(diphosphooxymethyl)pyrimidine + H(+) = thiamine phosphate + diphosphate [RHEA:22328]
  2-(2-carboxy-4-methylthiazol-5-yl)ethyl phosphate + 4-amino-2-methyl-5-(diphosphooxymethyl)pyrimidine + 2 H(+) = thiamine phosphate + CO2 + diphosphate [RHEA:47848]
  2-[(2R,5Z)-2-carboxy-4-methylthiazol-5(2H)-ylidene]ethyl phosphate + 4-amino-2-methyl-5-(diphosphooxymethyl)pyrimidine + 2 H(+) = thiamine phosphate + CO2 + diphosphate [RHEA:47844]
  5-(2-hydroxyethyl)-4-methylthiazole + ATP = 4-methyl-5-(2-phosphooxyethyl)-thiazole + ADP + H(+) [RHEA:24212]

Not placed at a step:
Member. Genes: FGLOB1_982 (A0A8H5YW82)
  N(6)-(pyridoxal phosphate)-L-lysyl-[4-amino-5-hydroxymethyl-2-methylpyrimidine phosphate synthase] + L-histidyl-[4-amino-5-hydroxymethyl-2-methylpyrimidine phosphate synthase] + 2 Fe(3+) + 4 H2O = L-lysyl-[4-amino-5-hydroxymethyl-2-methylpyrimidine phosphate synthase] + (2S)-2-amino-5-hydroxy-4-oxopentanoyl-[4-amino-5-hydroxymethyl-2-methylpyrimidine phosphate synthase] + 4-amino-2-methyl-5-(phosphooxymethyl)pyrimidine + 3-oxopropanoate + 2 Fe(2+) + 2 H(+) [RHEA:65756]
